Niacin, NAD and NADP biosynthesis in Capsella rubella

Organism: Capsella rubella. PlantSEED functional roles with their genes and reactions; genes were assigned by protein similarity to curated Arabidopsis enzymes.

NADH pyrophosphatase (EC 3.6.1.22)
  genes: Carubv10005436m, Carubv10000983m, Carubv10010316m
  H2O + NAD => AMP + 2 H+ + Nicotinamide ribonucleotide
NUDIX hydrolase, NAD diphosphatase (EC 3.6.1.22)
  genes: Carubv10026979m, Carubv10005445m, Carubv10014311m, Carubv10016409m
  H2O + NAD => AMP + 2 H+ + Nicotinamide ribonucleotide
Nicotinamide-nucleotide adenylyltransferase (EC 2.7.7.1), eukaryotic PNAT family
  genes: Carubv10019004m, Carubv10018058m, Carubv10027798m
  ATP + H+ + Nicotinamide ribonucleotide <=> NAD + PPi
  ATP + H+ + Nicotinate ribonucleotide <=> PPi + Deamido-NAD
NAD kinase (EC 2.7.1.23)
  genes: Carubv10008203m, Carubv10013436m
  ATP + NAD <=> NADP + ADP + H+
NADH kinase (EC 2.7.1.86)
  genes: Carubv10013436m, Carubv10020673m
  ATP + NADH <=> NADPH + ADP + H+
Pyridoxamine 5'-phosphate oxidase (EC 1.4.3.5)
  genes: Carubv10026308m
  O2 + Pyridoxine phosphate => Pyridoxal phosphate + H2O2
  H2O + O2 + Pyridoxamine phosphate => NH3 + Pyridoxal phosphate + H2O2
L-aspartate oxidase (EC 1.4.3.16)
  genes: Carubv10003859m
  O2 + L-Aspartate => H2O2 + Iminoaspartate
Quinolinate synthetase (EC 2.5.1.72)
  genes: Carubv10026195m
  Glycerone-phosphate + Iminoaspartate => 2 H2O + Phosphate + H+ + Quinolinate
Quinolinate phosphoribosyltransferase [decarboxylating] (EC 2.4.2.19)
  genes: Carubv10017548m
  CO2 + PPi + Nicotinate ribonucleotide <=> 2 H+ + PRPP + Quinolinate
Nicotinate phosphoribosyltransferase (EC 2.4.2.11)
  genes: Carubv10007362m, Carubv10022829m
  H+ + Niacin + D-ribulose-1-P <=> Phosphate + Nicotinate D-ribonucleoside
  PPi + Nicotinate ribonucleotide <=> H+ + PRPP + Niacin
5'-nucleotidase (EC 3.1.3.5)
  genes: Carubv10025092m, Carubv10005292m, Carubv10020451m
  H2O + Nicotinamide ribonucleotide <=> Phosphate + N-Ribosylnicotinamide
  H2O + CMP => Phosphate + Cytidine
  H2O + UMP => Phosphate + Uridine
NADH dehydrogenase [ubiquinone] 1 alpha subcomplex subunit 12
  genes: Carubv10014812m
  NADH [inside] + 5 H+ [inside] + Ubiquinone-8 [inside] => NAD [inside] + 4 H+ [outside] + Ubiquinol-8 [inside]
NADH dehydrogenase [ubiquinone] 1 alpha subcomplex subunit 13
  genes: Carubv10024272m, Carubv10010588m
  NADH [inside] + 5 H+ [inside] + Ubiquinone-8 [inside] => NAD [inside] + 4 H+ [outside] + Ubiquinol-8 [inside]
NADH dehydrogenase [ubiquinone] 1 alpha subcomplex subunit 2
  genes: Carubv10007976m
  NADH [inside] + 5 H+ [inside] + Ubiquinone-8 [inside] => NAD [inside] + 4 H+ [outside] + Ubiquinol-8 [inside]
NADH dehydrogenase [ubiquinone] 1 alpha subcomplex subunit 5
  genes: Carubv10027250m
  NADH [inside] + 5 H+ [inside] + Ubiquinone-8 [inside] => NAD [inside] + 4 H+ [outside] + Ubiquinol-8 [inside]
NADH dehydrogenase [ubiquinone] 1 alpha subcomplex subunit 6
  genes: Carubv10014900m
  NADH [inside] + 5 H+ [inside] + Ubiquinone-8 [inside] => NAD [inside] + 4 H+ [outside] + Ubiquinol-8 [inside]
NADH dehydrogenase [ubiquinone] 1 alpha subcomplex subunit 8
  genes: Carubv10002312m, Carubv10014970m
  NADH [inside] + 5 H+ [inside] + Ubiquinone-8 [inside] => NAD [inside] + 4 H+ [outside] + Ubiquinol-8 [inside]
NADH dehydrogenase [ubiquinone] 1 alpha subcomplex subunit 9
  genes: Carubv10014190m
  NADH [inside] + 5 H+ [inside] + Ubiquinone-8 [inside] => NAD [inside] + 4 H+ [outside] + Ubiquinol-8 [inside]
NADH dehydrogenase [ubiquinone] 1 beta subcomplex subunit 10
  genes: Carubv10010681m
  NADH [inside] + 5 H+ [inside] + Ubiquinone-8 [inside] => NAD [inside] + 4 H+ [outside] + Ubiquinol-8 [inside]
NADH dehydrogenase [ubiquinone] 1 beta subcomplex subunit 3
  genes: Carubv10010789m, Carubv10018349m
  NADH [inside] + 5 H+ [inside] + Ubiquinone-8 [inside] => NAD [inside] + 4 H+ [outside] + Ubiquinol-8 [inside]
NADH dehydrogenase [ubiquinone] 1 beta subcomplex subunit 7
  genes: Carubv10019369m
  NADH [inside] + 5 H+ [inside] + Ubiquinone-8 [inside] => NAD [inside] + 4 H+ [outside] + Ubiquinol-8 [inside]
NADH dehydrogenase [ubiquinone] 1 beta subcomplex subunit 8
  genes: Carubv10027375m
  NADH [inside] + 5 H+ [inside] + Ubiquinone-8 [inside] => NAD [inside] + 4 H+ [outside] + Ubiquinol-8 [inside]
NADH dehydrogenase [ubiquinone] 1 beta subcomplex subunit 9
  genes: Carubv10005980m
  NADH [inside] + 5 H+ [inside] + Ubiquinone-8 [inside] => NAD [inside] + 4 H+ [outside] + Ubiquinol-8 [inside]
NADH dehydrogenase [ubiquinone] flavoprotein 1 (EC 1.6.5.3) (EC 1.6.99.3)
  genes: Carubv10000637m
  NADH [inside] + 5 H+ [inside] + Ubiquinone-8 [inside] => NAD [inside] + 4 H+ [outside] + Ubiquinol-8 [inside]
NADH dehydrogenase [ubiquinone] flavoprotein 2 (EC 1.6.5.3) (EC 1.6.99.3)
  genes: Carubv10001779m, Carubv10003587m
  NADH [inside] + 5 H+ [inside] + Ubiquinone-8 [inside] => NAD [inside] + 4 H+ [outside] + Ubiquinol-8 [inside]
NADH dehydrogenase [ubiquinone] iron-sulfur protein 1 (EC 1.6.5.3) (EC 1.6.99.3)
  genes: Carubv10004217m
  NADH [inside] + 5 H+ [inside] + Ubiquinone-8 [inside] => NAD [inside] + 4 H+ [outside] + Ubiquinol-8 [inside]
NADH dehydrogenase [ubiquinone] iron-sulfur protein 4
  genes: Carubv10027297m
  NADH [inside] + 5 H+ [inside] + Ubiquinone-8 [inside] => NAD [inside] + 4 H+ [outside] + Ubiquinol-8 [inside]
NADH dehydrogenase [ubiquinone] iron-sulfur protein 5
  genes: Carubv10019205m, Carubv10025371m
  NADH [inside] + 5 H+ [inside] + Ubiquinone-8 [inside] => NAD [inside] + 4 H+ [outside] + Ubiquinol-8 [inside]
NADH dehydrogenase [ubiquinone] iron-sulfur protein 6
  genes: Carubv10014855m
  NADH [inside] + 5 H+ [inside] + Ubiquinone-8 [inside] => NAD [inside] + 4 H+ [outside] + Ubiquinol-8 [inside]
NADH dehydrogenase [ubiquinone] iron-sulfur protein 7 (EC 1.6.5.3) (EC 1.6.99.3)
  genes: Carubv10001829m
  NADH [inside] + 5 H+ [inside] + Ubiquinone-8 [inside] => NAD [inside] + 4 H+ [outside] + Ubiquinol-8 [inside]
NADH dehydrogenase [ubiquinone] iron-sulfur protein 8 (EC 1.6.5.3) (EC 1.6.99.3)
  genes: Carubv10021526m, Carubv10010241m
  NADH [inside] + 5 H+ [inside] + Ubiquinone-8 [inside] => NAD [inside] + 4 H+ [outside] + Ubiquinol-8 [inside]
NAD synthetase (EC 6.3.1.5)
  genes: Carubv10012018m
  ATP + NH3 + Deamido-NAD <=> NAD + PPi + AMP + H+
Nicotinamidase (EC 3.5.1.19) of PncA family, nonfunctional
  genes: Carubv10014686m
  H2O + Nicotinamide <=> NH3 + Niacin
Nicotinamidase (EC 3.5.1.19), plant/cyanobacterial family
  genes: Carubv10023933m
  H2O + Nicotinamide <=> NH3 + Niacin
Nicotinate-nucleotide adenylyltransferase (EC 2.7.7.18), eukaryotic PNAT family
  genes: Carubv10019004m, Carubv10018058m, Carubv10027798m
  ATP + H+ + Nicotinate ribonucleotide <=> PPi + Deamido-NAD

Class: Cofactors

MetaCyc pathways covered: NAD/NADH phosphorylation and dephosphorylation; pyridine nucleotide cycling (plants); NAD de novo biosynthesis I (from aspartate)